# Terpenoid backbone biosynthesis - Isoalcanivorax pacificus
KEGG pathway apac00900
Organism: Isoalcanivorax pacificus (Prokaryotes > Bacteria > other Gammaproteobacteria > Isoalcanivorax)
The steps and any description are KEGG's general ones. This genome's genes are matched to them by orthology.
Class: Metabolism > Metabolism of terpenoids and polyketides

Terpenoids, also known as isoprenoids, are a large class of natural products consisting of isoprene (C5) units. There are two biosynthetic pathways, the mevalonate pathway and the non-mevalonate pathway or the MEP/DOXP pathway, for the terpenoid building blocks: isopentenyl diphosphate (IPP) and dimethylallyl diphosphate (DMAPP). The action of prenyltransferases then generates higher-order building blocks: geranyl diphosphate (GPP), farsenyl diphosphate (FPP), and geranylgeranyl diphosphate (GGPP), which are the precursors of monoterpenoids (C10), sesquiterpenoids (C15), and diterpenoids (C20), respectively. Condensation of these building blocks gives rise to the precursors of sterols (C30) and carotenoids (C40). The MEP/DOXP pathway is absent in higher animals and fungi, but in green plants the MEP/DOXP and mevalonate pathways co-exist in separate cellular compartments. The MEP/DOXP pathway, operating in the plastids, is responsible for the formation of essential oil monoterpenes and linalyl acetate, some sesquiterpenes, diterpenes, and carotenoids and phytol. The mevalonate pathway, operating in the cytosol, gives rise to triterpenes, sterols, and most sesquiterpenes.

C5 isoprenoid biosynthesis, non-mevalonate pathway (module M00096, partly present)
1) D-Glyceraldehyde 3-phosphate + Pyruvate <=> 1-Deoxy-D-xylulose 5-phosphate. Pyruvate + D-Glyceraldehyde 3-phosphate <=> 1-Deoxy-D-xylulose 5-phosphate + CO2 (R05636, EC 2.2.1.7). Catalysed by 1-deoxy-D-xylulose-5-phosphate synthase: S7S_15510.
2) 1-Deoxy-D-xylulose 5-phosphate => 2-C-Methyl-D-erythritol 4-phosphate. 2-C-Methyl-D-erythritol 4-phosphate + NADP+ <=> 1-Deoxy-D-xylulose 5-phosphate + NADPH + H+ (R05688, EC 1.1.1.267). Catalysed by 1-deoxy-D-xylulose-5-phosphate reductoisomerase: S7S_12070.
3) 2-C-Methyl-D-erythritol 4-phosphate => 4-(Cytidine 5'-diphospho)-2-C-methyl-D-erythritol. 2-C-Methyl-D-erythritol 4-phosphate + CTP <=> 4-(Cytidine 5'-diphospho)-2-C-methyl-D-erythritol + Diphosphate (R05633, EC 2.7.7.60). Catalysed by 2-C-methyl-D-erythritol 4-phosphate cytidylyltransferase: S7S_11980.
4) 4-(Cytidine 5'-diphospho)-2-C-methyl-D-erythritol => 2-Phospho-4-(cytidine 5'-diphospho)-2-C-methyl-D-erythritol. 4-(Cytidine 5'-diphospho)-2-C-methyl-D-erythritol + ATP <=> 2-Phospho-4-(cytidine 5'-diphospho)-2-C-methyl-D-erythritol + ADP (R05634, EC 2.7.1.148). Catalysed by 4-diphosphocytidyl-2-C-methyl-D-erythritol kinase: S7S_13165.
5) 2-Phospho-4-(cytidine 5'-diphospho)-2-C-methyl-D-erythritol => 2-C-Methyl-D-erythritol 2,4-cyclodiphosphate. 2-Phospho-4-(cytidine 5'-diphospho)-2-C-methyl-D-erythritol <=> 2-C-Methyl-D-erythritol 2,4-cyclodiphosphate + CMP (R05637, EC 4.6.1.12). Catalysed by 2-C-methyl-D-erythritol 2,4-cyclodiphosphate synthase: S7S_11975.
6) 2-C-Methyl-D-erythritol 2,4-cyclodiphosphate => 1-Hydroxy-2-methyl-2-butenyl 4-diphosphate. 2-C-Methyl-D-erythritol 2,4-cyclodiphosphate + 2 Reduced ferredoxin <=> 1-Hydroxy-2-methyl-2-butenyl 4-diphosphate + H2O + 2 Oxidized ferredoxin (R08689, EC 1.17.7.1). Catalysed by (E)-4-hydroxy-3-methylbut-2-enyl-diphosphate synthase: S7S_03760. Alternatively: 1-Hydroxy-2-methyl-2-butenyl 4-diphosphate + H2O + Oxidized flavodoxin <=> 2-C-Methyl-D-erythritol 2,4-cyclodiphosphate + Reduced flavodoxin (R10859, EC 1.17.7.3). Catalysed by (E)-4-hydroxy-3-methylbut-2-enyl-diphosphate synthase: S7S_03760.
7) 1-Hydroxy-2-methyl-2-butenyl 4-diphosphate => Isopentenyl diphosphate. 1-Hydroxy-2-methyl-2-butenyl 4-diphosphate + 2 Reduced ferredoxin + 2 H+ <=> Isopentenyl diphosphate + 2 Oxidized ferredoxin + H2O (R05884, EC 1.17.7.4). Catalysed by 4-hydroxy-3-methylbut-2-en-1-yl diphosphate reductase: S7S_03220.
8) Isopentenyl diphosphate <=> Dimethylallyl diphosphate. Reaction R01123. No gene is listed for this step.

C10-C20 isoprenoid biosynthesis, bacteria (module M00364, partly present)
1) Dimethylallyl diphosphate + Isopentenyl diphosphate => Geranyl diphosphate. Dimethylallyl diphosphate + Isopentenyl diphosphate <=> Diphosphate + Geranyl diphosphate (R01658, EC 2.5.1.1). Catalysed by farnesyl diphosphate synthase: S7S_15505.
2) Geranyl diphosphate + Isopentenyl diphosphate => trans,trans-Farnesyl diphosphate. Geranyl diphosphate + Isopentenyl diphosphate <=> Diphosphate + trans,trans-Farnesyl diphosphate (R02003, EC 2.5.1.10). Catalysed by farnesyl diphosphate synthase: S7S_15505.
3) trans,trans-Farnesyl diphosphate + Isopentenyl diphosphate => Geranylgeranyl diphosphate. Reaction R02061. No gene is listed for this step.

Further reactions
- Acetyl-CoA <=> Acetoacetyl-CoA. 2 Acetyl-CoA <=> CoA + Acetoacetyl-CoA (R00238, EC 2.3.1.9). Catalysed by acetyl-CoA C-acetyltransferase: S7S_11075, S7S_13090, S7S_00565, S7S_05470.
- (S)-3-Hydroxy-3-methylglutaryl-CoA <=> (R)-Mevalonate. (R)-Mevalonate + CoA + 2 NAD+ <=> (S)-3-Hydroxy-3-methylglutaryl-CoA + 2 NADH + 2 H+ (R02081, EC 1.1.1.88). Catalysed by hydroxymethylglutaryl-CoA reductase: S7S_00595.
- trans-Anhydromevalonate 5-phosphate => Isopentenyl phosphate. trans-Anhydromevalonate 5-phosphate <=> Isopentenyl phosphate + CO2 (R12895, EC 4.1.1.126). Catalysed by flavin prenyltransferase: S7S_13810.
- 1-Hydroxy-2-methyl-2-butenyl 4-diphosphate => Dimethylallyl diphosphate. Dimethylallyl diphosphate + 2 Oxidized ferredoxin + H2O <=> 1-Hydroxy-2-methyl-2-butenyl 4-diphosphate + 2 Reduced ferredoxin + 2 H+ (R08210, EC 1.17.7.4). Catalysed by 4-hydroxy-3-methylbut-2-en-1-yl diphosphate reductase: S7S_03220.
- trans,trans-Farnesyl diphosphate => di-trans,poly-cis-Undecaprenyl diphosphate. trans,trans-Farnesyl diphosphate + 8 Isopentenyl diphosphate <=> di-trans,poly-cis-Undecaprenyl diphosphate + 8 Diphosphate (R06447, EC 2.5.1.31). Catalysed by undecaprenyl diphosphate synthase: S7S_12080.
- trans,trans-Farnesyl diphosphate => all-trans-Octaprenyl diphosphate. trans,trans-Farnesyl diphosphate + 5 Isopentenyl diphosphate <=> all-trans-Octaprenyl diphosphate + 5 Diphosphate (R09248, EC 2.5.1.90). Catalysed by octaprenyl-diphosphate synthase: S7S_03165.

Compounds on the reference map, across all species
Pyruvate; Acetyl-CoA; D-Glyceraldehyde 3-phosphate; Isopentenyl diphosphate; Dimethylallyl diphosphate; Acetoacetyl-CoA; Geranyl diphosphate; Geranylgeranyl diphosphate; (S)-3-Hydroxy-3-methylglutaryl-CoA; (R)-Mevalonate; trans,trans-Farnesyl diphosphate; (R)-5-Phosphomevalonate; (2E,6E)-Farnesol; (R)-5-Diphosphomevalonate; all-trans-Hexaprenyl diphosphate; cis-1,4-Polyisoprene; 2-trans,6-trans-Farnesal; all-trans-Nonaprenyl diphosphate; all-trans-Octaprenyl diphosphate; all-trans-Heptaprenyl diphosphate; Protein C-terminal S-farnesyl-L-cysteine; di-trans,poly-cis-Undecaprenyl diphosphate; Protein C-terminal S-farnesyl-L-cysteine methyl ester; Phytyl diphosphate; ditrans,polycis-Polyprenyl diphosphate; Polyprenol; 2-C-Methyl-D-erythritol 4-phosphate; 4-(Cytidine 5'-diphospho)-2-C-methyl-D-erythritol; 2-Phospho-4-(cytidine 5'-diphospho)-2-C-methyl-D-erythritol; 1-Deoxy-D-xylulose 5-phosphate; 2-C-Methyl-D-erythritol 2,4-cyclodiphosphate; 1-Hydroxy-2-methyl-2-butenyl 4-diphosphate; Isoprene; 2-cis,6-trans-Farnesyl diphosphate; all-trans-Decaprenyl diphosphate; trans,octacis-Decaprenyl diphosphate; Farnesylcysteine; 2-cis,6-cis-Farnesyl diphosphate; tritrans,heptacis-Undecaprenyl diphosphate; trans,polycis-Polyprenyl diphosphate; S-Farnesyl protein; trans,trans-Farnesyl phosphate; Isopentenyl phosphate; (R)-Mevalonate 3-phosphate; (R)-Mevalonate 3,5-bisphosphate; trans-Anhydromevalonate 5-phosphate

Related pathways
- Glycolysis / Gluconeogenesis; Ubiquinone and other terpenoid-quinone biosynthesis; Cysteine and methionine metabolism
